Organism: Medicago truncatula
Source: MapMan bin assignment (PLAZA 5.0)

Genes assigned to this bin (1):
- Medtr4g080120

MapMan bin: Protein biosynthesis > organelle machinery > mitochondrial ribosome > large ribosomal subunit proteome > component mtRPL1
Identifier: 17.7.1.1.1
Parent bin: Protein biosynthesis > organelle machinery > mitochondrial ribosome > large ribosomal subunit proteome
